Coenzyme metabolism > prenylquinone biosynthesis > plastoquinone biosynthesis > MSBQ-methyltransferase (APG1)
Musa acuminata, MapMan bin assignment (PLAZA 5.0)

Identifier: 7.8.4.2
Parent bin: Coenzyme metabolism > prenylquinone biosynthesis > plastoquinone biosynthesis

Genes assigned to this bin (2):
- Ma02_g14500
- Ma04_g35020
